A KEGG organism pathway
Organism: Streptomyces aurantiacus (Prokaryotes > Bacteria > Actinomycetota > Streptomyces)
Projected from a reference pathway through KEGG orthologs, so not all of it need apply to this organism.

[Reaction sequence 1 (genes listed for only part of it)]
1. Sulfur-carrier protein => Adenylyl-[sulfur-carrier protein]. Reaction R07459. No gene is listed for this step.
2. Adenylyl-[sulfur-carrier protein] => Thiocarboxy-[sulfur-carrier protein]. Reaction R07461. No gene is listed for this step.
3. New starting compound: Glycine => Iminoglycine. Glycine + Oxygen <=> Iminoglycine + Hydrogen peroxide (R07463, EC 1.4.3.19). Catalysed by glycine oxidase: thiO (GCM10017557_60890).
4. 1-Deoxy-D-xylulose 5-phosphate + Iminoglycine + Thiocarboxy-[sulfur-carrier protein] => 2-[(2R,5Z)-2-Carboxy-4-methylthiazol-5(2H)-ylidene]ethyl phosphate. 1-Deoxy-D-xylulose 5-phosphate + Iminoglycine + Thiocarboxy-[sulfur-carrier protein] <=> 2-[(2R,5Z)-2-Carboxy-4-methylthiazol-5(2H)-ylidene]ethyl phosphate + Sulfur-carrier protein + 2 H2O (R10247, EC 2.8.1.10). Catalysed by thiazole synthase: thiG (GCM10017557_60870).
5. 2-[(2R,5Z)-2-Carboxy-4-methylthiazol-5(2H)-ylidene]ethyl phosphate => 2-(2-Carboxy-4-methylthiazol-5-yl)ethyl phosphate. Reaction R09977. No gene is listed for this step.
6. New starting compound: Aminoimidazole ribotide => 4-Amino-2-methyl-5-(phosphooxymethyl)pyrimidine. Aminoimidazole ribotide + S-Adenosyl-L-methionine <=> 4-Amino-2-methyl-5-(phosphooxymethyl)pyrimidine + 5'-Deoxyadenosine + L-Methionine + Formate + CO (R03472, EC 4.1.99.17). Catalysed by phosphomethylpyrimidine synthase: thiC (GCM10017557_41390).
7. 4-Amino-2-methyl-5-(phosphooxymethyl)pyrimidine => 4-Amino-5-hydroxymethyl-2-methylpyrimidine diphosphate. ATP + 4-Amino-2-methyl-5-(phosphooxymethyl)pyrimidine <=> ADP + 4-Amino-5-hydroxymethyl-2-methylpyrimidine diphosphate (R04509, EC 2.7.4.7). Catalysed by hydroxymethylpyrimidine/phosphomethylpyrimidine kinase: thiD (GCM10017557_23030).
8. 4-Amino-5-hydroxymethyl-2-methylpyrimidine diphosphate + 2-(2-Carboxy-4-methylthiazol-5-yl)ethyl phosphate => Thiamin monophosphate. 4-Amino-5-hydroxymethyl-2-methylpyrimidine diphosphate + 2-(2-Carboxy-4-methylthiazol-5-yl)ethyl phosphate <=> Thiamin monophosphate + Diphosphate + CO2 (R10712, EC 2.5.1.3). Catalysed by thiamine-phosphate pyrophosphorylase: thiE (GCM10017557_60920).
9. Thiamin monophosphate => Thiamin diphosphate. ATP + Thiamin monophosphate <=> ADP + Thiamin diphosphate (R00617, EC 2.7.4.16). Catalysed by thiamine-monophosphate kinase: thiL (GCM10017557_23040).

[Reaction sequence 2 (genes listed for only part of it)]
1. 5-(2-Hydroxyethyl)-4-methylthiazole => 4-Methyl-5-(2-phosphooxyethyl)thiazole. Reaction R04448. No gene is listed for this step.
2. New starting compound: 4-Amino-5-hydroxymethyl-2-methylpyrimidine => 4-Amino-2-methyl-5-(phosphooxymethyl)pyrimidine. ATP + 4-Amino-5-hydroxymethyl-2-methylpyrimidine <=> ADP + 4-Amino-2-methyl-5-(phosphooxymethyl)pyrimidine (R03471, EC 2.7.1.49). Catalysed by hydroxymethylpyrimidine/phosphomethylpyrimidine kinase: thiD.
3. 4-Amino-2-methyl-5-(phosphooxymethyl)pyrimidine => 4-Amino-5-hydroxymethyl-2-methylpyrimidine diphosphate. Reaction R04509 (thiD), as in step 7 of reaction sequence 1.
4. 4-Amino-5-hydroxymethyl-2-methylpyrimidine diphosphate + 4-Methyl-5-(2-phosphooxyethyl)thiazole => Thiamin monophosphate. 4-Amino-5-hydroxymethyl-2-methylpyrimidine diphosphate + 4-Methyl-5-(2-phosphooxyethyl)thiazole <=> Diphosphate + Thiamin monophosphate (R03223, EC 2.5.1.3). Catalysed by thiamine-phosphate pyrophosphorylase: thiE.

[Further reactions]
- Thiamin monophosphate => Thiamine. Thiamin monophosphate + H2O <=> Thiamine + Orthophosphate (R02135, EC 3.1.3.100). Catalysed by ribosome biogenesis GTPase / thiamine phosphate phosphatase: rsgA (GCM10017557_16320), rsgA (GCM10017557_26860).
- Thiamin diphosphate => Thiamin monophosphate. Thiamin diphosphate + H2O <=> Thiamin monophosphate + Orthophosphate (R00615, EC 3.6.1.-). Catalysed by ribosome biogenesis GTPase / thiamine phosphate phosphatase: rsgA.
- Thiamin diphosphate => Thiamin triphosphate. Thiamin diphosphate + ADP <=> Thiamin triphosphate + AMP (R11319, EC 2.7.4.3). Catalysed by adenylate kinase: adk (GCM10017557_49520).
- D-Glyceraldehyde 3-phosphate + Pyruvate => 1-Deoxy-D-xylulose 5-phosphate. Pyruvate + D-Glyceraldehyde 3-phosphate <=> 1-Deoxy-D-xylulose 5-phosphate + CO2 (R05636, EC 2.2.1.7). Catalysed by 1-deoxy-D-xylulose-5-phosphate synthase: dxs1 (GCM10017557_11360), dxs2 (GCM10017557_18350).
- [Enzyme]-cysteine + L-Cysteine => [Enzyme]-S-sulfanylcysteine. [Enzyme]-cysteine + L-Cysteine <=> [Enzyme]-S-sulfanylcysteine + L-Alanine (R07460, EC 2.8.1.7). Catalysed by cysteine desulfurase: GCM10017557_23980, GCM10017557_60460.

[Compounds on the reference map, across all species]
NAD+; Pyridoxal phosphate; Pyruvate; Glycine; Thiamin diphosphate; L-Tyrosine; L-Cysteine; D-Glyceraldehyde 3-phosphate; Thiamine; Thiamin monophosphate; 4-Amino-5-hydroxymethyl-2-methylpyrimidine; Thiamine acetic acid; Thiamin triphosphate; Aminoimidazole ribotide; 5-(2-Hydroxyethyl)-4-methylthiazole; 4-Methyl-5-(2-phosphooxyethyl)thiazole; 4-Amino-2-methyl-5-(phosphooxymethyl)pyrimidine; 4-Amino-5-hydroxymethyl-2-methylpyrimidine diphosphate; Thiamine aldehyde; 1-Deoxy-D-xylulose 5-phosphate; Iminoglycine; Sulfur-carrier protein; [Enzyme]-cysteine; [Enzyme]-S-sulfanylcysteine; Adenylyl-[sulfur-carrier protein]; Thiocarboxy-[sulfur-carrier protein]; N-Formyl-4-amino-5-aminomethyl-2-methylpyrimidine; 2-[(2R,5Z)-2-Carboxy-4-methylthiazol-5(2H)-ylidene]ethyl phosphate; 2-(2-Carboxy-4-methylthiazol-5-yl)ethyl phosphate; 4-Amino-5-aminomethyl-2-methylpyrimidine; ADP-5-ethyl-4-methylthiazole-2-carboxylate

This pathway is Thiamine metabolism - Streptomyces aurantiacus.
KEGG pathway sgm00730
Class: Metabolism > Metabolism of cofactors and vitamins

[Related pathways]
- Glycolysis / Gluconeogenesis; Purine metabolism; Glycine, serine and threonine metabolism; Cysteine and methionine metabolism; Phenylalanine, tyrosine and tryptophan biosynthesis; Vitamin B6 metabolism
